Pathway: Fructose and mannose metabolism - Mycetohabitans rhizoxinica
KEGG pathway brh00051
Organism: Mycetohabitans rhizoxinica (Prokaryotes > Bacteria > Betaproteobacteria > Mycetohabitans)
Derived from the reference map by orthology, which does not show that the pathway is active here.
Class: Metabolism > Carbohydrate metabolism

## GDP-Man biosynthesis, Fru-6P => GDP-Man (module M01000, complete in this genome)
Step 1: D-Fructose 6-phosphate <=> D-Mannose 6-phosphate. D-Mannose 6-phosphate <=> D-Fructose 6-phosphate (R00772, EC 5.3.1.8). Catalysed by mannose-1-phosphate guanylyltransferase / mannose-6-phosphate isomerase: RBRH_03895.
Step 2: D-Mannose 6-phosphate <=> D-Mannose 1-phosphate (R01818, EC 5.4.2.8). Catalysed by phosphomannomutase / phosphoglucomutase: manB (RBRH_01444).
Step 3: D-Mannose 1-phosphate => GDP-mannose. GTP + D-Mannose 1-phosphate <=> Diphosphate + GDP-mannose (R00885, EC 2.7.7.13). Catalysed by mannose-1-phosphate guanylyltransferase / mannose-6-phosphate isomerase: RBRH_03895.

## Further reactions
D-Fructose 1,6-bisphosphate => D-Fructose 6-phosphate. D-Fructose 1,6-bisphosphate + H2O <=> D-Fructose 6-phosphate + Orthophosphate (R00762, EC 3.1.3.11). Catalysed by fructose-1,6-bisphosphatase I: RBRH_00086.
D-Fructose 1,6-bisphosphate <=> D-Glyceraldehyde 3-phosphate. D-Fructose 1,6-bisphosphate <=> Glycerone phosphate + D-Glyceraldehyde 3-phosphate (R01068, EC 4.1.2.13). Catalysed by fructose-bisphosphate aldolase, class II: RBRH_01310.
D-Glyceraldehyde 3-phosphate <=> Glycerone phosphate (R01015, EC 5.3.1.1). Catalysed by triosephosphate isomerase (TIM): RBRH_02522.
D-Fructose 1-phosphate <=> Glycerone phosphate + D-Glyceraldehyde (R02568, EC 4.1.2.13). Catalysed by fructose-bisphosphate aldolase, class II: RBRH_01310.
D-Mannose => D-Mannose 6-phosphate. Protein N(pi)-phospho-L-histidine + D-Mannose <=> Protein histidine + D-Mannose 6-phosphate (R02630, EC 2.7.1.191). Catalysed by mannose PTS system EIIA component: RBRH_02203.

## Compounds on the reference map, across all species
D-Fructose 6-phosphate; D-Fructose; GDP-mannose; Glycerone phosphate; D-Glyceraldehyde 3-phosphate; D-Mannose; (S)-Lactate; L-Sorbose; alpha-D-Glucose; D-Mannose 6-phosphate; GDP-L-fucose; D-Fructose 1,6-bisphosphate; Mannitol; (S)-Lactaldehyde; Mannan; L-Rhamnose; D-Glyceraldehyde; D-Mannose 1-phosphate; D-Mannitol 1-phosphate; beta-D-Fructose 2,6-bisphosphate; D-Sorbitol; L-Rhamnulose; GDP-D-mannuronate; L-Fucose; D-Fructose 1-phosphate; Sorbitol 6-phosphate; L-Fuculose 1-phosphate; L-Rhamnulose 1-phosphate; GDP-4-dehydro-6-deoxy-D-mannose; Fructan; D-Allose; L-Fuconate; L-Fuculose; (Alginate)n; L-Rhamnonate; L-Rhamnofuranose; 1,4-beta-D-Mannan; Sorbose 1-phosphate; D-Allose 6-phosphate; GDP-6-deoxy-D-talose; L-Fucose 1-phosphate; L-Rhamnono-1,4-lactone; GDP-6-deoxy-D-mannose; beta-D-Fructose 2-phosphate; 2-Dehydro-3-deoxy-L-fuconate; 2-Dehydro-3-deoxy-L-rhamnonate; (beta-D-Mannuronate)n; Oligouronide with 4-deoxy-alpha-L-erythro-hex-4-enopyranuronosyl group; ADP-mannose; 2-(alpha-D-Mannosyl)-3-phosphoglycerate; 2-O-(alpha-D-Mannosyl)-D-glycerate; L-Fucono-1,5-lactone; D-Allulose 6-phosphate; 2,4-Diketo-3-deoxy-L-fuconate; beta-L-Fucopyranose

## Modules complete in this genome
GDP-Man biosynthesis, Fru-6P => GDP-Man (M01000)

## Related pathways
Glycolysis / Gluconeogenesis; Galactose metabolism; Amino sugar and nucleotide sugar metabolism; Pyruvate metabolism
